Pathway: Pentose and glucuronate interconversions - Paraburkholderia sp. SOS3
KEGG pathway para00040
Organism: Paraburkholderia sp. SOS3 (Prokaryotes > Bacteria > Betaproteobacteria > Paraburkholderia)
The steps and any description are KEGG's general ones. This genome's genes are matched to them by orthology.
Only part of this genome's gene assignments is listed here.
Class: Metabolism > Carbohydrate metabolism

## Reactions
* UDP-glucose <=> UDP-glucuronate. UDP-glucose + H2O + 2 NAD+ <=> UDP-glucuronate + 2 NADH + 2 H+ (R00286, EC 1.1.1.22). Catalysed by UDPglucose 6-dehydrogenase: BTO02_11985, BTO02_15660.
* Xylitol <=> D-Xylulose. Xylitol + NAD+ <=> D-Xylulose + NADH + H+ (R01896, EC 1.1.1.14, 1.1.1.9). Catalysed by L-iditol 2-dehydrogenase: BTO02_05825; D-xylulose reductase: BTO02_06610.
* D-Xylulose <=> D-Xylulose 5-phosphate. ATP + D-Xylulose <=> ADP + D-Xylulose 5-phosphate (R01639, EC 2.7.1.17). Catalysed by xylulokinase: BTO02_03730.
* D-Glucose 1-phosphate => UDP-glucose. UTP + D-Glucose 1-phosphate <=> Diphosphate + UDP-glucose (R00289, EC 2.7.7.9). Catalysed by UTP--glucose-1-phosphate uridylyltransferase: BTO02_11900, BTO02_14705, BTO02_23260.
* D-Tagaturonate => D-Altronate. D-Altronate + NAD+ <=> D-Tagaturonate + NADH + H+ (R02555, EC 1.1.1.58). Catalysed by tagaturonate reductase: BTO02_05510.
* D-Altronate => 2-Dehydro-3-deoxy-D-gluconate. D-Altronate <=> 2-Dehydro-3-deoxy-D-gluconate + H2O (R01540, EC 4.2.1.7). Catalysed by altronate dehydratase large subunit: BTO02_20905.
* D-Xylose => D-Xylonolactone. D-Xylose + NAD+ <=> D-Xylonolactone + NADH + H+ (R01429, EC 1.1.1.175). Catalysed by D-xylose 1-dehydrogenase: BTO02_17995.
* 2,5-Dioxopentanoate => 2-Oxoglutarate. 2,5-Dioxopentanoate + NADP+ + H2O <=> 2-Oxoglutarate + NADPH + H+ (R00264, EC 1.2.1.26). Catalysed by 2,5-dioxopentanoate dehydrogenase: BTO02_23140.
* D-Xylose <=> D-Xylulose (R01432, EC 5.3.1.5). Catalysed by xylose isomerase: BTO02_16740.
* D-Ribulose 5-phosphate <=> D-Xylulose 5-phosphate (R01529, EC 5.1.3.1). Catalysed by ribulose-phosphate 3-epimerase: BTO02_18455.
* D-Ribulose <=> D-Ribulose 5-phosphate. ATP + D-Ribulose <=> ADP + D-Ribulose 5-phosphate (R01526, EC 2.7.1.16, 2.7.1.47). Catalysed by L-ribulokinase: BTO02_25100; D-ribulokinase: BTO02_25785.
* D-Ribulose 1-phosphate <=> Glycerone phosphate + Glycolaldehyde (R12696, EC 4.1.2.17). Catalysed by L-fuculose-phosphate aldolase: BTO02_07775, BTO02_13915, BTO02_29710.
* L-Ribulose <=> L-Ribulose 5-phosphate. ATP + L-Ribulose <=> ADP + L-Ribulose 5-phosphate (R02439, EC 2.7.1.16). Catalysed by L-ribulokinase: BTO02_25100.
* L-Ribulose 5-phosphate <=> D-Xylulose 5-phosphate (R05850, EC 5.1.3.4). Catalysed by L-ribulose-5-phosphate 4-epimerase: araD (BTO02_25105).
* Ribitol <=> D-Ribulose. Ribitol + NAD+ <=> D-Ribulose + NADH + H+ (R01895, EC 1.1.1.56). Catalysed by ribitol 2-dehydrogenase: BTO02_25790.
* D-Arabitol <=> D-Xylulose. D-Arabitol + NAD+ <=> D-Xylulose + NADH + H+ (R05604, EC 1.1.1.11). Catalysed by D-arabinitol 4-dehydrogenase: BTO02_03735.
